Organism: Trifolium pratense
Source: MapMan bin assignment (PLAZA 5.0)

Citrate synthase (3):
TPR.G12698, TPR.G13562, TPR.G20717

Aconitase (5):
TPR.G25125, TPR.G4627, TPR.G25121, TPR.G4232, TPR.G1067

Isocitrate lyase (1):
TPR.G19059

Malate synthase (1):
TPR.G21293

Peroxisomal NAD-dependent malate dehydrogenase (2):
TPR.G16892, TPR.G28860

MapMan bin: Lipid metabolism > lipid degradation > fatty acid degradation > glyoxylate cycle
Identifier: 5.7.3.6
Parent bin: Lipid metabolism > lipid degradation > fatty acid degradation
Child terms with annotated genes: Lipid metabolism > lipid degradation > fatty acid degradation > glyoxylate cycle > citrate synthase (3); Lipid metabolism > lipid degradation > fatty acid degradation > glyoxylate cycle > aconitase (5); Lipid metabolism > lipid degradation > fatty acid degradation > glyoxylate cycle > isocitrate lyase (1); Lipid metabolism > lipid degradation > fatty acid degradation > glyoxylate cycle > malate synthase (1); Lipid metabolism > lipid degradation > fatty acid degradation > glyoxylate cycle > peroxisomal NAD-dependent malate dehydrogenase (2)
